Organism: Rhizobium johnstonii 3841. Proteins placed by automatic annotation (unreviewed entries).

Sub-pathway: 2-dehydro-3-deoxy-D-gluconate from pectin
Step 4 of 5: 5-dehydro-4-deoxy-D-glucuronate isomerase (EC 5.3.1.17). Genes: kduI (pRL110530, Q1M5K6)
  5-dehydro-4-deoxy-D-glucuronate = 3-deoxy-D-glycero-2,5-hexodiulosonate [RHEA:23896]

Pathway: pectin degradation (glycan metabolism) in Rhizobium johnstonii 3841.
